alpha-Linolenic acid metabolism - Thermosulfidibacter takaii
KEGG pathway ttk00592
Organism: Thermosulfidibacter takaii (Prokaryotes > Bacteria > Thermosulfidibacterota > Thermosulfidibacter)
The steps and any description are KEGG's general ones. This genome's genes are matched to them by orthology.
Class: Metabolism > Lipid metabolism

Reactions:
* 3-Oxo-OPC8-CoA => OPC6-CoA. OPC6-CoA + Acetyl-CoA <=> CoA + 3-Oxo-OPC8-CoA (R07891, EC 2.3.1.16). Catalysed by acetyl-CoA acyltransferase: fadA (TST_0171).
* 3-Oxo-OPC6-CoA => OPC4-CoA. OPC4-CoA + Acetyl-CoA <=> CoA + 3-Oxo-OPC6-CoA (R07895, EC 2.3.1.16). Catalysed by acetyl-CoA acyltransferase: fadA.
* 3-Oxo-OPC4-CoA => (+)-7-Isojasmonic acid CoA. (+)-7-Isojasmonic acid CoA + Acetyl-CoA <=> CoA + 3-Oxo-OPC4-CoA (R07899, EC 2.3.1.16). Catalysed by acetyl-CoA acyltransferase: fadA.
